Protein ubiquitination in Scopus umbretta

Class: Protein modification. Proteins placed by automatic annotation (unreviewed entries).

Member: small monomeric GTPase (EC 3.6.5.2). Genes: Rab40b (SCOUMB_R00591, A0A7L4HMD8), Rab40c (SCOUMB_R00243, A0A7L4I1Y2)
  GTP + H2O = GDP + phosphate + H(+) [RHEA:19669]
Other members. Genes: Fbxo45_1 (SCOUMB_R02860, A0A7L4HGB8), Rnf182_0 (SCOUMB_R05108, A0A7L4HGD8), Klhl21 (SCOUMB_R07535, A0A7L4HGJ7), Fbxo32 (SCOUMB_R03255, A0A7L4HHN1), Wsb1 (SCOUMB_R11633, A0A7L4HHP7), Anapc16 (SCOUMB_R08364, A0A7L4HI34), Rnf138 (SCOUMB_R02197, A0A7L4HIL5), Rnf114 (SCOUMB_R10396, A0A7L4HJF6), Mib1 (SCOUMB_R09452, A0A7L4HJM5), Kctd21 (SCOUMB_R10313, A0A7L4HJT0), Neurl2 (SCOUMB_R02600, A0A7L4HJV5), Siah3 (SCOUMB_R12796, A0A7L4HKA2), Znrf3 (SCOUMB_R03277, A0A7L4HKM5), Hectd1 (SCOUMB_R06027, A0A7L4HLE1), Spsb3 (SCOUMB_R00904, A0A7L4HM54), March4 (SCOUMB_R00749, A0A7L4HMQ4), Asb7 (SCOUMB_R10698, A0A7L4HMS2), Asb2 (SCOUMB_R07305, A0A7L4HMU9), Rnf146 (SCOUMB_R04972, A0A7L4HN58), Rnf182_1 (SCOUMB_R05676, A0A7L4HNR7), Spop (SCOUMB_R03976, A0A7L4HP29), Rnf182_2 (SCOUMB_R06001, A0A7L4HQ38), Anapc2 (SCOUMB_R08048, A0A7L4HRX0), Rnf166 (SCOUMB_R11904, A0A7L4HRY0), Crbn (SCOUMB_R01977, A0A7L4HRY6), Dtx3l (SCOUMB_R03822, A0A7L4HRZ7), Klhl25 (SCOUMB_R07785, A0A7L4HTS8), Asb18 (SCOUMB_R09388, A0A7L4HUG7), Fbxo5 (SCOUMB_R08144, A0A7L4HUQ9), Rad18 (SCOUMB_R02237, A0A7L4HUZ3), Dtx4 (SCOUMB_R04213, A0A7L4HV26), Asb3 (SCOUMB_R12294, A0A7L4HVL7), Asb11 (SCOUMB_R06494, A0A7L4HVM3), Fbxo43 (SCOUMB_R11056, A0A7L4HVW1), Klhl22 (SCOUMB_R06648, A0A7L4HWN9), Fbxo31 (SCOUMB_R05385, A0A7L4HWV2), Ddb1 (SCOUMB_R00339, A0A7L4HXR6), Asb14 (SCOUMB_R11615, A0A7L4HYA3), Cul4b (SCOUMB_R09077, A0A7L4HYC6), Socs5 (SCOUMB_R04368, A0A7L4HYR3), Asb1 (SCOUMB_R09470, A0A7L4HYY5), Asb9 (SCOUMB_R04453, A0A7L4HZ20), Cul1 (SCOUMB_R11954, A0A7L4HZ33), Mkrn1 (SCOUMB_R06919, A0A7L4HZD5), Cish (SCOUMB_R08648, A0A7L4HZU4), Rnf185 (SCOUMB_R02684, A0A7L4HZV0), Rnf2 (SCOUMB_R04520, A0A7L4I082), Rnf152 (SCOUMB_R05863, A0A7L4I0H1), Klhl36 (SCOUMB_R11998, A0A7L4I145), Rnf20 (SCOUMB_R01199, A0A7L4I196), Cbl (SCOUMB_R00142, A0A7L4I342), Socs7 (SCOUMB_R01577, A0A7L4I3G1), Spsb1 (SCOUMB_R09260, A0A7L4I3J2), Mylip (SCOUMB_R04746, A0A7L4I4G1), Ubac1 (SCOUMB_R00421, A0A7L4I4I5), Socs4 (SCOUMB_R10510, A0A7L4I545), Dtx2 (SCOUMB_R09540, A0A7L4I593), Wwp2 (SCOUMB_R02877, A0A7L4I5A7), Prpf19 (SCOUMB_R09378, A0A7L4I5W6), Ube4a (SCOUMB_R06295, A0A7L4I6T2), Smurf1 (SCOUMB_R10245, A0A7L4I7C5), Klhl17 (SCOUMB_R01417, A0A7L4I7F9), Asb10 (SCOUMB_R02528, A0A7L4I8N1), Ltn1_0 (SCOUMB_R10454, A0A7L4I9A2), Asb4 (SCOUMB_R09536, A0A7L4I9F8), Asb12 (SCOUMB_R00860, A0A7L4I9N4), Ltn1_1 (SCOUMB_R10455, A0A7L4IA01), Klhl3 (SCOUMB_R05564, A0A7L4IA24), Siah1 (SCOUMB_R09765, A0A7L4IB75), Rnf2a (SCOUMB_R01138, A0A7L4IBH0), Asb6 (SCOUMB_R09263, A0A7L4IBZ6), Rnf43 (SCOUMB_R04383, A0A7L4IC38), Fbxo25 (SCOUMB_R00757, A0A7L4ICB1), Wsb2 (SCOUMB_R07683, A0A7L4ICK4), Socs3 (SCOUMB_R02816, A0A7L4ICN0), Nedd4 (SCOUMB_R05897, A0A7L4ICP4), Dtx1 (SCOUMB_R07684, A0A7L4ICQ2), Rbck1 (SCOUMB_R04873, A0A7L4ICW0), Asb15 (SCOUMB_R04229, A0A7L4IDV5), Siah2 (SCOUMB_R09504, A0A7L4IF05), Socs1_1 (SCOUMB_R03461, A0A7L4IF17)
